Gut microbiome atlas model msp_1836: Arginine and proline metabolism
Organism: unclassified Muribaculaceae (metagenomic species pangenome msp_1836)
13 reactions.
The model file names no subsystems; reactions are grouped by the subsystem or pathway that their identifiers have in BiGG, VMH, KEGG or MetaCyc, so a group may be only a fragment of its pathway.

1. L-Arginine carboxy-lyase, EC 4.1.1.19
   L-Arginine + H+ -> CO2 + Agmatine  (cytosol)

2. Agmatine iminohydrolase, EC 3.5.3.12
   H2O + Agmatine -> NH3 + N-Carbamoylputrescine  (cytosol)

3. N-Carbamoylputrescine amidohydrolase, EC 3.5.1.53
   H2O + 2 H+ + N-Carbamoylputrescine -> CO2 + NH3 + Putrescine  (cytosol)

4. Acetyl-CoA:alkane-alpha,omega-diamine N-acetyltransferase, EC 2.3.1.57
   Acetyl-CoA + Putrescine -> CoA + H+ + N-Acetylputrescine  (cytosol)

5. putrescine:2-oxoglutarate aminotransferase, EC 2.6.1.29, 2.6.1.82
   2-Oxoglutarate + Putrescine <-> L-Glutamate + 4-Aminobutanal  (cytosol)

6. ATP:L-glutamate 5-phosphotransferase, EC 2.7.2.11
   ATP + L-Glutamate + H+ <-> ADP + L-Glutamyl 5-phosphate  (cytosol)

7. L-Glutamate-5-semialdehyde:NADP+ 5-oxidoreductase (phosphorylationg), EC 1.2.1.41
   NADP + Phosphate + L-Glutamate5-semialdehyde <-> NADPH + L-Glutamyl 5-phosphate  (cytosol)

8. L-Proline:NAD+ 5-oxidoreductase, EC 1.5.1.2
   NAD + L-Proline <-> NADH + H+ + 1-Pyrroline-5-carboxylate  (cytosol)

9. L-Proline:NADP+ 5-oxidoreductase, EC 1.5.1.2
   NADP + L-Proline <-> NADPH + H+ + 1-Pyrroline-5-carboxylate  (cytosol)

10. Carbamoyl-phosphate:L-ornithine carbamoyltransferase, EC 2.1.3.3
   Ornithine + Carbamoylphosphate -> Phosphate + 2 H+ + Citrulline  (cytosol)

11. trans-4-Hydroxy-L-proline:NAD+ 5-oxidoreductase, EC 1.5.1.2, 1.5.1.12
   NAD + trans-4-Hydroxy-L-proline <-> NADH + H+ + 3-Hydroxy-L-1-pyrroline-5-carboxylate  (cytosol)

12. trans-4-Hydroxy-L-proline:NADP+ 5-oxidoreductase, EC 1.5.1.2, 1.5.1.12
   NADP + trans-4-Hydroxy-L-proline <-> NADPH + H+ + 3-Hydroxy-L-1-pyrroline-5-carboxylate  (cytosol)

13. N-Acetyl-L-glutamate-5-semialdehyde:NADP+ 5-oxidoreductase, EC 1.2.1.38
   NADP + Phosphate + 2-Acetamido-5-oxopentanoate <-> NADPH + n-acetylglutamyl-phosphate  (cytosol)